Myo-inositol biosynthesis in Vanessa tameamea

Class: Polyol metabolism. Proteins placed by automatic annotation (unreviewed entries).

Sub-pathway: myo-inositol from D-glucose 6-phosphate
Step 1 of 2: inositol-3-phosphate synthase (EC 5.5.1.4). Genes: LOC113400608 (A0A8B8IG24)
  D-glucose 6-phosphate = 1D-myo-inositol 3-phosphate [RHEA:10716]
Step 2 of 2: inositol-phosphate phosphatase (EC 3.1.3.25). Genes: LOC113394886 (A0A8B8HWQ8)
  a myo-inositol phosphate + H2O = myo-inositol + phosphate [RHEA:24056]
